Type V secretion system in Ferriphaselus amnicola OYT1

Genome GCF_000974685.2 (Betaproteobacteria); 1 of 4 orthologous groups present.

- FhaC, Two-partner (type Vb) secretion system  protein, HlyB/FhaC/ShlB/HecB family (COG2831): OYT1_RS08410 (WP_062625935.1, 550 aa)
Not found in this genome: TamB (COG2911), Hia (COG5295), EstA (COG5571)
